Organism: Zea mays
Source: MapMan bin assignment (PLAZA 5.0)

Component ASH2 (4):
Zm00001eb380670, LOC100192531, Zm00001eb115730, Zm00001eb287480

Component RBL (1):
- LOC100280497 (uncharacterized LOC100280497)

Component WDR5 (3):
- LOC100216826 (uncharacterized LOC100216826)
- LOC100276374 (COMPASS-like H3K4 histone methylase component WDR5A)
- LOC103633326 (COMPASS-like H3K4 histone methylase component WDR5B)

Auxiliary component S2Lb (1):
LOC100273578

MapMan bin: Chromatin organisation > post-translational histone modification > histone lysine methylation > COMPASS histone trimethylation complex
Identifier: 12.3.3.1
Parent bin: Chromatin organisation > post-translational histone modification > histone lysine methylation
Child terms with annotated genes: Chromatin organisation > post-translational histone modification > histone lysine methylation > COMPASS histone trimethylation complex > component ASH2 (4); Chromatin organisation > post-translational histone modification > histone lysine methylation > COMPASS histone trimethylation complex > component RBL (1); Chromatin organisation > post-translational histone modification > histone lysine methylation > COMPASS histone trimethylation complex > component WDR5 (3); Chromatin organisation > post-translational histone modification > histone lysine methylation > COMPASS histone trimethylation complex > auxiliary component S2Lb (1)
